Citric Acid Cycle in Elizabethkingia anophelis NUHP1
Subsystem of EMBL GEMs Elizabethkingia anophelis NUHP1, a genome-scale metabolic model of Elizabethkingia anophelis NUHP1. It holds 13 reactions and 15 genes.
The model file names no subsystems; reactions are grouped by the subsystem or pathway that their identifiers have in BiGG, VMH, KEGG or MetaCyc, so a group may be only a fragment of its pathway.

reaction | equation | compartment | EC | gene rule | PMID
Oxoglutarate dehydrogenase (dihydrolipoamide S-succinyltransferase) | Coenzyme A + S Succinyldihydrolipoamide -> Succinyl-CoA + Dihydrolipoamide | cytosol | 2.3.1.61 | WP_009084474.1 | -
Succinyl-CoA synthetase (ADP-forming) | ATP + Coenzyme A + Succinate <-> ADP + Phosphate + Succinyl-CoA | cytosol | 6.2.1.5 | WP_009085002.1 and WP_009091813.1 | -
Fumarase | Fumarate + H2O <-> L-Malate | cytosol | 4.2.1.2 | WP_021347444.1 or WP_024563937.1 | -
Malate dehydrogenase | L-Malate + Nicotinamide adenine dinucleotide <-> H+ + Nicotinamide adenine dinucleotide - reduced + Oxaloacetate | cytosol | 1.1.1.37 | WP_009087802.1 or WP_024565523.1 | -
Citrate synthase | Acetyl-CoA + H2O + Oxaloacetate -> Citrate + Coenzyme A + H+ | cytosol | 2.3.3.3 | WP_009087275.1 | -
Aconitase | Citrate <-> Isocitrate | cytosol | 4.2.1.3 | WP_024563974.1 or WP_024564480.1 | -
Aconitase (half-reaction B, Isocitrate hydro-lyase) | Cis-Aconitate + H2O <-> Isocitrate | cytosol | 4.2.1.3 | WP_024564480.1 | -
Isocitrate dehydrogenase (NADP) | Isocitrate + Nicotinamide adenine dinucleotide phosphate <-> 2-Oxoglutarate + CO2 + Nicotinamide adenine dinucleotide phosphate - reduced | cytosol | 1.1.1.42 | WP_024565465.1 | -
2-Oxogluterate dehydrogenase | 2-Oxoglutarate + Coenzyme A + Nicotinamide adenine dinucleotide -> CO2 + Nicotinamide adenine dinucleotide - reduced + Succinyl-CoA | cytosol | 2.3.1.61 | WP_009084474.1 and WP_009086051.1 and WP_024564393.1 | -
2 oxoglutarate decarboxylase | 2-Oxoglutarate + H+ -> CO2 + Succinic semialdehyde | cytosol | 4.1.1.71 | WP_021347583.1 or WP_024564393.1 | -
Aconitase (half-reaction A, Citrate hydro-lyase) | Citrate <-> Cis-Aconitate + H2O | cytosol | 4.2.1.3 | WP_024564480.1 | -
Malate dehydrogenase (ubiquinone 8 as acceptor) | L-Malate + Ubiquinone-8 -> Oxaloacetate + Ubiquinol-8 | cytosol | - | WP_009091466.1 | -
Malate dehydrogenase (menaquinone 8 as acceptor) | L-Malate + Menaquinone 8 -> Menaquinol 8 + Oxaloacetate | cytosol | - | WP_009091466.1 | -

Genes: WP_024563974.1, WP_024564480.1, WP_009084474.1, WP_009086051.1, WP_024564393.1, WP_009087275.1, WP_021347444.1, WP_024563937.1, WP_024565465.1, WP_009087802.1, WP_024565523.1, WP_009091466.1, WP_021347583.1, WP_009085002.1, WP_009091813.1